One subsystem of EMBL GEMs Stenotrophomonas acidaminiphila ZAC14D2 NAIMI4 2, a genome-scale metabolic model of Stenotrophomonas acidaminiphila ZAC14D2 NAIMI4 2: 6 reactions and 5 genes.
The model file names no subsystems; reactions are grouped by the subsystem or pathway that their identifiers have in BiGG, VMH, KEGG or MetaCyc, so a group may be only a fragment of its pathway.

- Isocitrate => Glyoxylate + Succinate in the cytosol. Isocitrate lyase (EC 4.1.3.1), encoded by WP_054668164.1.
- Acetyl-CoA + Glyoxylate + H2O => CoA + H+ + L-Malate in the cytosol. Malate synthase (EC 2.3.3.9), encoded by WP_054668165.1.
- L-Malate + NADP+ => CO2 + NADPH + Pyruvate in the cytosol. Malic enzyme (NADP) (EC 1.1.1.40), encoded by F0P95_RS07135 [WP_054663125_1].
- H2O + Diphosphate => H+ + 2 Phosphate in the cytosol. Inorganic diphosphatase (EC 3.6.1.1), encoded by WP_054664760.1.
- H2O + Inorganic triphosphate => H+ + Phosphate + Diphosphate in the cytosol. Inorganic triphosphatase (EC 3.6.1.25), encoded by WP_054664760.1.
- CO2 + H2O + Phosphoenolpyruvate => H+ + Oxaloacetate + Phosphate in the cytosol. Phosphoenolpyruvate carboxylase (EC 4.1.1.31), encoded by WP_054667583.1.

Subsystem: Anaplerotic Reactions